(R)-mevalonate degradation in Alloscardovia theropitheci

Class: Metabolic intermediate metabolism. Proteins placed by automatic annotation (unreviewed entries).

Sub-pathway: (S)-3-hydroxy-3-methylglutaryl-CoA from (R)-mevalonate
Step 1 of 1: hydroxymethylglutaryl-CoA reductase (EC 1.1.1.88). Genes: EJ419_02980 (A0A4V2MU11)
  (R)-mevalonate + 2 NAD(+) + CoA = (3S)-3-hydroxy-3-methylglutaryl-CoA + 2 NADH + 2 H(+) [RHEA:14833]
